Organism: Kalanchoe fedtschenkoi
Source: KfedtschenkoiCyc enzyme list, placed on PMN pathways by enzyme name (computationally predicted pathway/genome database)

Steps:
1. acetyl-CoA + L-glutamate => N-acetyl-L-glutamate + coenzyme A + H+ (EC 2.3.1.1)
   enzyme: N-acetylglutamate synthase, encoded by Kaladp0955s0021, Kaladp0577s0003, Kaladp0095s0850
2. N-acetyl-L-glutamate + ATP => N-acetylglutamyl-phosphate + ADP (EC 2.7.2.8)
   enzyme: acetylglutamate kinase, encoded by Kaladp0022s0079, Kaladp0037s0025
3. H+ + N-acetylglutamyl-phosphate + NADPH => N-acetyl-L-glutamate 5-semialdehyde + NADP+ + phosphate (EC 1.2.1.38)
   enzyme: N-acetylglutamylphosphate reductase, encoded by Kaladp0033s0252
4. L-glutamate + N-acetyl-L-glutamate 5-semialdehyde <=> N-acetyl-L-ornithine + 2-oxoglutarate (EC 2.6.1.11)
   enzyme: N-acetylornithine aminotransferase, encoded by Kaladp0008s0787, Kaladp0418s0031
5. N-acetyl-L-ornithine + H2O => L-ornithine + acetate (EC 3.5.1.16)
   enzyme: acetylornithine deacetylase, encoded by Kaladp0053s0601

Genes (9): Kaladp0955s0021, Kaladp0577s0003, Kaladp0095s0850, Kaladp0022s0079, Kaladp0037s0025, Kaladp0033s0252, Kaladp0008s0787, Kaladp0418s0031, Kaladp0053s0601

This is the pathway L-ornithine biosynthesis I

Identifier: GLUTORN-PWY
Pathway class: L-Ornithine Biosynthesis
Part of: L-arginine biosynthesis I (via L-ornithine)
Evidence in the reference record: experimental

Summary (from the reference record of this pathway):
The non-protein amino acid ornithine is an important precursor involved in the biosynthesis of several compounds including arginine and proline, and polyamines. In plants ornithine is believed to be synthesized from glutamate via acetylated intermediates [PMID 16122935]. Two alternative routes have been proposed, the liner pathway (depicted here), and the cyclic pathway (arginine biosynthesis II (acetyl cycle)). In the linear pathway, acetylornithine deacetylase (NAOD) is required for releasing ornithine from acetylornithine in the last step. NAOD activity has not been reported in plants however putative acetylornithine deacetlyase coding genes exist in plants [PMID 16122935].
